Galactose metabolism in Yarrowia lipolytica CLIB122
Subsystem of eciYali_batch (ecModels, model), a genome-scale metabolic model of Yarrowia lipolytica CLIB122. It holds 24 reactions and 10 genes.

1. galactokinase (No1) (y000458No1)
   ATP + D-galactose + 4.9781e-06 prot_Q6CC28 => ADP + alpha-D-galactose 1-phosphate + H+  (cytoplasm)
   Genes: YALI0C13090g

2. galactose-1-phosphate uridylyltransferase (No1) (y000459No1)
   alpha-D-galactose 1-phosphate + H+ + UTP + 2.8144e-07 prot_Q6C0K3 => diphosphate + UDP-D-galactose  (cytoplasm)
   Genes: YALI0F23947g

3. UDPglucose 4-epimerase (reversible) (No1) (y001070_REVNo1)
   UDP-D-galactose + 9.5129e-07 prot_Q6C4H2 => UDP-D-glucose  (cytoplasm)
   Genes: YALI0E26829g

4. UDPglucose 4-epimerase (No1) (y001070No1)
   UDP-D-glucose + 9.5129e-07 prot_Q6C4H2 => UDP-D-galactose  (cytoplasm)
   Genes: YALI0E26829g

5. UDPglucose--hexose-1-phosphate uridylyltransferase (reversible) (No1) (y001071_REVNo1)
   D-glucose 1-phosphate + UDP-D-galactose + 2.8144e-07 prot_Q6C0K3 => alpha-D-galactose 1-phosphate + UDP-D-glucose  (cytoplasm)
   Genes: YALI0F23947g

6. UDPglucose--hexose-1-phosphate uridylyltransferase (No1) (y001071No1)
   alpha-D-galactose 1-phosphate + UDP-D-glucose + 2.8144e-07 prot_Q6C0K3 => D-glucose 1-phosphate + UDP-D-galactose  (cytoplasm)
   Genes: YALI0F23947g

7. UTP-glucose-1-phosphate uridylyltransferase (No1) (y001084No1)
   D-glucose 1-phosphate + H+ + UTP + 2.9728e-06 prot_Q6CI26 => diphosphate + UDP-D-glucose  (cytoplasm)
   Genes: YALI0A02310g

8. UTP-glucose-1-phosphate uridylyltransferase (reversible) (No1) (y001084_REVNo1)
   diphosphate + UDP-D-glucose + 4.3745e-05 prot_Q6CI26 => D-glucose 1-phosphate + H+ + UTP  (cytoplasm)
   Genes: YALI0A02310g

9. phosphoglucomutase (reversible) (No1) (y000888_REVNo1)
   D-glucose 1-phosphate + 0.00037538 prot_Q6C7B8 => D-glucose 6-phosphate  (cytoplasm)
   Genes: YALI0E02090g

10. phosphoglucomutase (No1) (y000888No1)
   D-glucose 6-phosphate + 0.00037538 prot_Q6C7B8 => D-glucose 1-phosphate  (cytoplasm)
   Genes: YALI0E02090g

11. hexokinase (D-fructose:ATP) (No1) (y000533No1)
   ATP + D-fructose + 4.4587e-06 prot_F2Z672 => ADP + D-fructose 6-phosphate + H+  (cytoplasm)
   Genes: YALI0B22308g

12. phosphofructokinase (No1) (y000886No1)
   ATP + D-fructose 6-phosphate + 7.78089e-07 prot_P59680 => ADP + D-fructose 1,6-bisphosphate + H+  (cytoplasm)
   Genes: YALI0D16357g

13. hexokinase (D-glucose:ATP) (arm) (arm_y000534)
   ATP + D-glucose => pmet_y000534  (cytoplasm)
   Genes: YALI0B22308g or YALI0E15488g

14. hexokinase (D-glucose:ATP) (No1) (y000534No1)
   0.00016633 prot_F2Z672 + pmet_y000534 => ADP + D-glucose 6-phosphate + H+  (cytoplasm)
   Genes: YALI0B22308g

15. hexokinase (D-glucose:ATP) (No2) (y000534No2)
   pmet_y000534 + 2.31481e-06 prot_Q6C5S9 => ADP + D-glucose 6-phosphate + H+  (cytoplasm)
   Genes: YALI0E15488g

16. hexokinase (D-mannose:ATP) (No1) (y000535No1)
   ATP + D-mannose + 4.4587e-06 prot_F2Z672 => ADP + D-mannose 6-phosphate + H+  (cytoplasm)
   Genes: YALI0B22308g

17. phosphofructokinase (s7p) (No1) (y000887No1)
   ATP + sedoheptulose 7-phosphate + 7.78089e-07 prot_P59680 => ADP + H+ + sedoheptulose 1,7-bisphosphate  (cytoplasm)
   Genes: YALI0D16357g

18. sucrose hydrolyzing enxyme (No1) (y001024No1)
   H2O [extracellular] + sucrose [extracellular] + 8.0985e-08 prot_Q6C4H7 [cytoplasm] => D-fructose [extracellular] + D-glucose [extracellular]
   Genes: YALI0E26719g

19. phosphopentomutase (arm) (arm_y000907)
   alpha-D-ribose 1-phosphate => pmet_y000907  (cytoplasm)
   Genes: YALI0E02090g or YALI0E02244g

20. phosphopentomutase (No1) (y000907No1)
   0.00037538 prot_Q6C7B8 + pmet_y000907 => ribose-5-phosphate  (cytoplasm)
   Genes: YALI0E02090g

21. phosphopentomutase (reversible) (arm) (arm_y000907_REV)
   ribose-5-phosphate => pmet_y000907_REV  (cytoplasm)
   Genes: YALI0E02090g or YALI0E02244g

22. phosphopentomutase (reversible) (No1) (y000907_REVNo1)
   0.00037538 prot_Q6C7B8 + pmet_y000907_REV => alpha-D-ribose 1-phosphate  (cytoplasm)
   Genes: YALI0E02090g

23. phosphopentomutase (reversible) (No2) (y000907_REVNo2)
   0.00037538 prot_Q6C7B1 + pmet_y000907_REV => alpha-D-ribose 1-phosphate  (cytoplasm)
   Genes: YALI0E02244g

24. phosphopentomutase (No2) (y000907No2)
   pmet_y000907 + 0.00037538 prot_Q6C7B1 => ribose-5-phosphate  (cytoplasm)
   Genes: YALI0E02244g

Genes: YALI0C13090g, YALI0F23947g, YALI0B22308g, YALI0E15488g, YALI0D16357g, YALI0E02090g, YALI0E02244g, YALI0E26719g, YALI0E26829g, YALI0A02310g